# nephrotic syndrome type 21

Organism: Mus musculus
Source: Rat Genome Database disease ontology annotations
Evidence codes: ISO sequence orthology

A familial nephrotic syndrome characterized by onset of rapidly, progressive kidney dysfunction in the first year of life, proteinuria, and diffuse mesangial sclerosis that has material basis in homozygous or compound heterozygous mutation in the AVIL gene on chromosome 12q14.1.

Genes annotated directly (1):
- Avil (advillin): ISO from OMIM; ISO from ClinVar PMID:25741868

Identifier: DOID:0112267
Synonyms: AVIL-RELATED CONDITION; NPHS21
Parent terms: is a autosomal recessive disease; is a familial nephrotic syndrome
